Organism: Sequoiadendron giganteum
Source: MapMan bin assignment (PLAZA 5.0)

Genes assigned to this bin (1):
- SEGI_38070

MapMan bin: Vesicle trafficking > post-Golgi trafficking > clathrin coated vesicle (CCV) machinery > TPLATE cargo co-adaptor complex > component TML
Identifier: 22.3.1.7.2
Parent bin: Vesicle trafficking > post-Golgi trafficking > clathrin coated vesicle (CCV) machinery > TPLATE cargo co-adaptor complex
